di-trans,poly-cis-undecaprenyl phosphate biosynthesis

Organism: Chlamydomonas reinhardtii
Source: ChlamyCyc 9.0 (computationally predicted pathway/genome database)

Identifier: PWY-5785
Pathway class: Polyprenyl Biosynthesis
Linked pathways: (2E,6E)-farnesyl diphosphate -> trans, trans-farnesyl diphosphate biosynthesis
Evidence: computational

Summary:
Supporting evidence for this pathway in Chlamydomonas reinhardtii: Enzyme(s) that catalyzes one or more of the key reactions in this pathway were predicted in Chlamydomonas reinhardtii.

Summary from MetaCyc:

In this pathway multiple units of isopentenyl diphosphate (IPP) undergo a series of polymerizations forming di-trans,octa-cis-undecaprenyl diphosphate. The first three prenyl units are joined in trans configuration, as described in trans, trans-farnesyl diphosphate biosynthesis. Additional units are added in cis configuration by the enzyme undecaprenyl diphosphate synthase.

The final product of the synthase is di-trans,octa-cis-undecaprenyl diphosphate, from which one phosphate group is removed, forming di-trans,octa-cis-undecaprenyl phosphate, which functions as the carrier lipid in the biosynthesis of peptidoglycan, enterobacterial common antigen and lipopolysaccharides (LPS).

Di-trans,octa-cis-undecaprenyl diphosphate should not be confused with all-trans-undecaprenyl diphosphate. That uncommon molecule, which is synthesized by some bacteria, is generated by EC 2.5.1.M1, and serves a completely different role in the cell (attached to a quinone electron acceptors). Its synthesis is described by the pathway all trans undecaprenyl diphosphate biosynthesis.

Steps:
1. (2E,6E)-farnesyl diphosphate + 8 isopentenyl diphosphate => di-trans,octa-cis-undecaprenyl diphosphate + 8 diphosphate (EC 2.5.1.31; RXN-8999)
   enzyme: ditrans,polycis-undecaprenyl-diphosphate synthase [(2E,6E)-farnesyl-diphosphate specific], encoded by Cre17.g738250; evidence: computational
2. di-trans,octa-cis-undecaprenyl diphosphate + H2O => H+ + di-trans,octa-cis-undecaprenyl phosphate + phosphate (EC 3.6.1.27; UNDECAPRENYL-DIPHOSPHATASE-RXN)
   no enzyme is linked to this step in the database

Genes (1): Cre17.g738250
